Valine, leucine and isoleucine biosynthesis - Amycolatopsis methanolica
KEGG pathway amq00290
Organism: Amycolatopsis methanolica (Prokaryotes > Bacteria > Actinomycetota > Amycolatopsis)
Genes are placed on KEGG's reference pathway by orthology. The organism may not use every step.
Class: Metabolism > Amino acid metabolism

## Valine/isoleucine biosynthesis, pyruvate => valine / 2-oxobutanoate => isoleucine (module M00019, complete in this genome)
Step 1: Pyruvate => (S)-2-Acetolactate. (S)-2-Acetolactate + CO2 <=> 2 Pyruvate (R00226, EC 2.2.1.6). Catalysed by acetolactate synthase I/II/III large subunit: ilvB (AMETH_1506), ilvB (AMETH_5715), AMETH_6710; acetolactate synthase I/III small subunit: ilvH (AMETH_1507).
Step 2: (S)-2-Acetolactate <=> 3-Hydroxy-3-methyl-2-oxobutanoic acid (R05071, EC 1.1.1.86). Catalysed by ketol-acid reductoisomerase: ilvC (AMETH_1508), ilvC (AMETH_4693).
Step 3: 3-Hydroxy-3-methyl-2-oxobutanoic acid <=> (R)-2,3-Dihydroxy-3-methylbutanoate. (R)-2,3-Dihydroxy-3-methylbutanoate + NADP+ <=> 3-Hydroxy-3-methyl-2-oxobutanoic acid + NADPH + H+ (R04440, EC 1.1.1.86). Catalysed by ketol-acid reductoisomerase: ilvC.
* Alternative to steps 2-3: (S)-2-Acetolactate => (R)-2,3-Dihydroxy-3-methylbutanoate. (R)-2,3-Dihydroxy-3-methylbutanoate + NADP+ <=> (S)-2-Acetolactate + NADPH + H+ (R04439, EC 1.1.1.86). Catalysed by ketol-acid reductoisomerase: ilvC.
Step 4: (R)-2,3-Dihydroxy-3-methylbutanoate => 3-Methyl-2-oxobutanoic acid. (R)-2,3-Dihydroxy-3-methylbutanoate <=> 3-Methyl-2-oxobutanoic acid + H2O (R04441, EC 4.2.1.9). Catalysed by dihydroxy-acid dehydratase: ilvD (AMETH_1499), ilvD (AMETH_3679), ilvD (AMETH_3907), ilvD (AMETH_6481).
Step 5: 3-Methyl-2-oxobutanoic acid => L-Valine. L-Valine + 2-Oxoglutarate <=> 3-Methyl-2-oxobutanoic acid + L-Glutamate (R01214, EC 2.6.1.42). Catalysed by branched-chain amino acid aminotransferase: ilvE (AMETH_5138).
Step 6: New starting compound: 2-Oxobutanoate => (S)-2-Aceto-2-hydroxybutanoate. Pyruvate + 2-Oxobutanoate <=> (S)-2-Aceto-2-hydroxybutanoate + CO2 (R08648, EC 2.2.1.6). Catalysed by acetolactate synthase I/II/III large subunit: ilvB, AMETH_6710; acetolactate synthase I/III small subunit: ilvH.
Step 7: (S)-2-Aceto-2-hydroxybutanoate <=> (R)-3-Hydroxy-3-methyl-2-oxopentanoate (R05069, EC 1.1.1.86). Catalysed by ketol-acid reductoisomerase: ilvC.
Step 8: (R)-3-Hydroxy-3-methyl-2-oxopentanoate <=> (R)-2,3-Dihydroxy-3-methylpentanoate. (R)-2,3-Dihydroxy-3-methylpentanoate + NADP+ <=> (R)-3-Hydroxy-3-methyl-2-oxopentanoate + NADPH + H+ (R05068, EC 1.1.1.86). Catalysed by ketol-acid reductoisomerase: ilvC.
Step 9: (R)-2,3-Dihydroxy-3-methylpentanoate => (S)-3-Methyl-2-oxopentanoic acid. (R)-2,3-Dihydroxy-3-methylpentanoate <=> (S)-3-Methyl-2-oxopentanoic acid + H2O (R05070, EC 4.2.1.9). Catalysed by dihydroxy-acid dehydratase: ilvD.
Step 10: (S)-3-Methyl-2-oxopentanoic acid => L-Isoleucine. L-Isoleucine + 2-Oxoglutarate <=> (S)-3-Methyl-2-oxopentanoic acid + L-Glutamate (R02199, EC 2.6.1.42). Catalysed by branched-chain amino acid aminotransferase: ilvE.

## Leucine biosynthesis, 2-oxoisovalerate => 2-oxoisocaproate (module M00432, complete in this genome)
Step 1: 3-Methyl-2-oxobutanoic acid + Acetyl-CoA => alpha-Isopropylmalate. alpha-Isopropylmalate + CoA <=> Acetyl-CoA + 3-Methyl-2-oxobutanoic acid + H2O (R01213, EC 2.3.3.13). Catalysed by 2-isopropylmalate synthase: leuA (AMETH_1513), leuA (AMETH_6673).
Step 2: alpha-Isopropylmalate <=> (2R,3S)-3-Isopropylmalate. alpha-Isopropylmalate <=> 2-Isopropylmaleate + H2O (R03968, EC 4.2.1.33). Catalysed by 3-isopropylmalate/(R)-2-methylmalate dehydratase large subunit: leuC (AMETH_1526); 3-isopropylmalate/(R)-2-methylmalate dehydratase small subunit: leuD (AMETH_1527). Then: (2R,3S)-3-Isopropylmalate <=> 2-Isopropylmaleate + H2O (R04001, EC 4.2.1.33). Catalysed by 3-isopropylmalate/(R)-2-methylmalate dehydratase large subunit: leuC; 3-isopropylmalate/(R)-2-methylmalate dehydratase small subunit: leuD.
Step 3: (2R,3S)-3-Isopropylmalate => 4-Methyl-2-oxopentanoate. (2R,3S)-3-Isopropylmalate + NAD+ <=> (2S)-2-Isopropyl-3-oxosuccinate + NADH + H+ (R04426, EC 1.1.1.85). Catalysed by 3-isopropylmalate dehydrogenase: leuB (AMETH_1512), ttuC (AMETH_2224), leuB (AMETH_2359). Then: 4-Methyl-2-oxopentanoate + CO2 <=> (2S)-2-Isopropyl-3-oxosuccinate (R01652). Non-enzymatic.

## Isoleucine biosynthesis, pyruvate => 2-oxobutanoate (module M00535, partly present)
Step 1: Pyruvate => (R)-2-Methylmalate. Reaction R07399. No gene is listed for this step.
Step 2: (R)-2-Methylmalate => 2-Methylmaleate. (R)-2-Methylmalate <=> 2-Methylmaleate + H2O (R03896, EC 4.2.1.35). Catalysed by 3-isopropylmalate/(R)-2-methylmalate dehydratase large subunit: leuC; 3-isopropylmalate/(R)-2-methylmalate dehydratase small subunit: leuD.
Step 3: 2-Methylmaleate => D-erythro-3-Methylmalate. 2-Methylmaleate + H2O <=> D-erythro-3-Methylmalate (R03898, EC 4.2.1.35). Catalysed by 3-isopropylmalate/(R)-2-methylmalate dehydratase large subunit: leuC; 3-isopropylmalate/(R)-2-methylmalate dehydratase small subunit: leuD.
Step 4: D-erythro-3-Methylmalate => 2-Oxobutanoate. 2-Oxobutanoate + CO2 + NADH + H+ <=> D-erythro-3-Methylmalate + NAD+ (R00994, EC 1.1.1.85). Catalysed by 3-isopropylmalate dehydrogenase: leuB, ttuC.

## Further reactions
* L-Threonine => 2-Oxobutanoate. L-Threonine <=> 2-Oxobutanoate + Ammonia (R00996, EC 4.3.1.19). Catalysed by threonine dehydratase: ilvA (AMETH_0069), ilvA (AMETH_3284), ilvA (AMETH_4390), ilvA (AMETH_5885).
* L-Leucine <=> 4-Methyl-2-oxopentanoate. L-Leucine + 2-Oxoglutarate <=> 4-Methyl-2-oxopentanoate + L-Glutamate (R01090, EC 2.6.1.42). Catalysed by branched-chain amino acid aminotransferase: ilvE.

## Compounds on the reference map, across all species
Pyruvate; Acetyl-CoA; 2-Oxobutanoate; L-Leucine; 3-Methyl-2-oxobutanoic acid; L-Valine; L-Threonine; 4-Methyl-2-oxopentanoate; L-Isoleucine; (S)-3-Methyl-2-oxopentanoic acid; 2-Methylmaleate; alpha-Isopropylmalate; (R)-2-Methylmalate; 2-Isopropylmaleate; 3-Hydroxy-3-methyl-2-oxobutanoic acid; (2S)-2-Isopropyl-3-oxosuccinate; (R)-2,3-Dihydroxy-3-methylbutanoate; (2R,3S)-3-Isopropylmalate; (S)-2-Aceto-2-hydroxybutanoate; (R)-2,3-Dihydroxy-3-methylpentanoate; (S)-2-Acetolactate; D-erythro-3-Methylmalate; (R)-3-Hydroxy-3-methyl-2-oxopentanoate

## Modules complete in this genome
* Valine/isoleucine biosynthesis, pyruvate => valine / 2-oxobutanoate => isoleucine (M00019)
* Isoleucine biosynthesis, threonine => 2-oxobutanoate => isoleucine (M00570)
* Leucine biosynthesis, 2-oxoisovalerate => 2-oxoisocaproate (M00432)

## Related pathways
* Glycine, serine and threonine metabolism; Valine, leucine and isoleucine degradation; Pyruvate metabolism
